CCL19
Organism: Homo sapiens
Evidence: text mining, prediction, high-throughput screens or automatic expansion of pathway diagrams; not curated as such by hand
Identifier: Q99731
Protein name: C-C motif chemokine 19

Text-mined or predicted regulation:
SP1 (Transcription factor Sp1) induces transcription of CCL19 [ExTRI; PMID 23649655]
Transcription factors without a cited paper, each regulates transcription of CCL19: CEBPA, CTCF, EGR1, ETS1, HNF4A [PAZAR, DoRothEA confidence D]